Proline biosynthesis in Sodalis glossinidius morsitans

Genome GCF_000010085.1 (Gammaproteobacteria); 3 of 4 orthologous groups present.

- ProB, Glutamate 5-kinase (COG0263; EC 2.7.2.11): SGP1_RS05155 (WP_011410353.1, 367 aa)
- ProA, Gamma-glutamyl phosphate reductase (COG0014; EC 1.2.1.41): SGP1_RS05160 (WP_011410354.1, 417 aa)
- ProC, Pyrroline-5-carboxylate reductase (COG0345; EC 1.5.1.2): SGP1_RS18550 (WP_011411758.1, 273 aa)
Not found in this genome: OCDMu (COG2423)
